Cell wall organisation
Cardamine hirsuta, MapMan bin assignment (PLAZA 5.0)

Identifier: 21
Child terms with annotated genes: Cell wall organisation > cellulose (56); Cell wall organisation > Casparian strip formation (9); Cell wall organisation > hemicellulose (125); Cell wall organisation > pectin (169); Cell wall organisation > cell wall proteins (110); Cell wall organisation > cell wall hydroxycinnamic acids (1); Cell wall organisation > lignin (44); Cell wall organisation > callose (17); Cell wall organisation > sporopollenin (15); Cell wall organisation > cutin and suberin (64)

Cell wall organisation > cellulose (56):
CARHR035480, CARHR092130, CARHR225630, CARHR184340, CARHR057380, CARHR182330, CARHR255780, CARHR072460, CARHR167370, CARHR063970, CARHR290750, CARHR113260, CARHR076180, CARHR255560, CARHR136570, CARHR153200, CARHR203480, CARHR038920, CARHR195790, CARHR208090, CARHR250500, CARHR197700, CARHR231680, CARHR274600, CARHR046070,
CARHR278730, CARHR259060, CARHR070980, CARHR179260, CARHR274630, CARHR167620, CARHR046540, CARHR247360, CARHR064650, CARHR240330, CARHR092200, CARHR136860, CARHR082850, CARHR115870, CARHR035810, CARHR149620, CARHR085440, CARHR206170, CARHR002100, CARHR167380, CARHR023670, CARHR234760, CARHR017330, CARHR159600, CARHR023230,
CARHR027090, CARHR005390, CARHR197690, CARHR009760, CARHR036510, CARHR096370

Cell wall organisation > Casparian strip formation (9):
- CARHR007540
- CARHR014560
- CARHR086100
- CARHR119950
- CARHR121780
- CARHR130330
- CARHR198020
- CARHR206900
- CARHR271380

Cell wall organisation > hemicellulose (125):
- CARHR001010
- CARHR001620
- CARHR002020
- CARHR002030
- CARHR004630
- CARHR008130
- CARHR008890
- CARHR009590
- CARHR010160
- CARHR012040
- CARHR013630
- CARHR014460
- CARHR014480
- CARHR014490
- CARHR014500
- CARHR019890
- CARHR022360
- CARHR023900
- CARHR024550
- CARHR027040
- CARHR029550
- CARHR031550
- CARHR032260
- CARHR032880
- CARHR033200
- CARHR036430
- CARHR041790
- CARHR043520
- CARHR060460
- CARHR061350
- CARHR063180
- CARHR063350
- CARHR063860
- CARHR066110
- CARHR066550
- CARHR066560
- CARHR067640
- CARHR067680
- CARHR070610
- CARHR070620
- CARHR077060
- CARHR077230
- CARHR080770
- CARHR081100
- CARHR081980
- CARHR085460
- CARHR085610
- CARHR089900
- CARHR094040
- CARHR097060
- CARHR105730
- CARHR105760
- CARHR105770
- CARHR110900
- CARHR111320
- CARHR114210
- CARHR114820
- CARHR117300
- CARHR120880
- CARHR126250
- CARHR127100
- CARHR128490
- CARHR129890
- CARHR131320
- CARHR131600
- CARHR132890
- CARHR134200
- CARHR135160
- CARHR135170
- CARHR135190
- CARHR135410
- CARHR145540
- CARHR145550
- CARHR147450
- CARHR149510
- CARHR149670
- CARHR149800
- CARHR150990
- CARHR154320
- CARHR158960
- CARHR160270
- CARHR166070
- CARHR166080
- CARHR172930
- CARHR172990
- CARHR175460
- CARHR190590
- CARHR190850
- CARHR196250
- CARHR197110
- CARHR198260
- CARHR205430
- CARHR209540
- CARHR211740
- CARHR211970
- CARHR212280
- CARHR213160
- CARHR213170
- CARHR218990
- CARHR223090
- CARHR231180
- CARHR234540
- CARHR236020
- CARHR239470
- CARHR241380
- CARHR242530
- CARHR245620
- CARHR246080
- CARHR249210
- CARHR250310
- CARHR250800
- CARHR255510
- CARHR259210
- CARHR259270
- CARHR262140
- CARHR275600
- CARHR276000
- CARHR277720
- CARHR280060
- CARHR280400
- CARHR281290
- CARHR284140
- CARHR284480
- CARHR291140
- CARHR292630

Cell wall organisation > pectin (169):
CARHR001930, CARHR002110, CARHR004060, CARHR004800, CARHR009520, CARHR011870, CARHR011880, CARHR012260, CARHR014390, CARHR014860, CARHR016810, CARHR017730, CARHR020390, CARHR023650, CARHR024180, CARHR027730, CARHR029740, CARHR031040, CARHR036220, CARHR037660, CARHR043220, CARHR043270, CARHR044160, CARHR044170, CARHR052670,
CARHR054440, CARHR054730, CARHR055070, CARHR055080, CARHR055100, CARHR055110, CARHR060370, CARHR063540, CARHR065960, CARHR069010, CARHR070900, CARHR071510, CARHR071920, CARHR073160, CARHR075760, CARHR076220, CARHR080040, CARHR080050, CARHR080060, CARHR080370, CARHR080590, CARHR081440, CARHR081600, CARHR082320, CARHR082710,
CARHR083830, CARHR085290, CARHR085300, CARHR085320, CARHR088480, CARHR089480, CARHR089490, CARHR089500, CARHR092310, CARHR092490, CARHR095080, CARHR099910, CARHR100070, CARHR101010, CARHR106990, CARHR112560, CARHR118350, CARHR121420, CARHR126760, CARHR127140, CARHR127590, CARHR131010, CARHR131050, CARHR133320, CARHR135390,
CARHR136940, CARHR138120, CARHR140450, CARHR142280, CARHR142400, CARHR142680, CARHR145150, CARHR145600, CARHR147630, CARHR148740, CARHR150290, CARHR152290, CARHR153630, CARHR156040, CARHR158080, CARHR158790, CARHR162710, CARHR163110, CARHR164610, CARHR164900, CARHR167720, CARHR167730, CARHR169420, CARHR171120, CARHR171410,
CARHR172400, CARHR172510, CARHR173850, CARHR176860, CARHR178220, CARHR182170, CARHR182480, CARHR182810, CARHR186350, CARHR186720, CARHR186900, CARHR188150, CARHR189690, CARHR191990, CARHR192100, CARHR192570, CARHR193170, CARHR193780, CARHR197590, CARHR198210, CARHR198670, CARHR202170, CARHR202740, CARHR203640, CARHR203680,
CARHR204130, CARHR205720, CARHR205730, CARHR205740, CARHR208230, CARHR208290, CARHR208300, CARHR208980, CARHR209470, CARHR213450, CARHR219500, CARHR226200, CARHR226210, CARHR226840, CARHR226860, CARHR227000, CARHR228890, CARHR232160, CARHR233660, CARHR241260, CARHR241270, CARHR243290, CARHR244700, CARHR248850, CARHR248910,
CARHR249080, CARHR249940, CARHR250510, CARHR250520, CARHR260510, CARHR264260, CARHR265360, CARHR266490, CARHR268900, CARHR269040, CARHR275480, CARHR277030, CARHR277710, CARHR278540, CARHR278610, CARHR279820, CARHR286850, CARHR290620, CARHR294320

Cell wall organisation > cell wall proteins (110):
- CARHR286310
- CARHR019950
- CARHR263140
- CARHR194310
- CARHR287870
- CARHR062490
- CARHR242100
- CARHR227640
- CARHR197760
- CARHR269050
- CARHR211110
- CARHR171290
- CARHR206230
- CARHR104680
- CARHR223590
- CARHR168940
- CARHR114380
- CARHR098650
- CARHR150740
- CARHR206570
- CARHR263120
- CARHR221370
- CARHR218880
- CARHR263130
- CARHR187830
- CARHR139470
- CARHR266400
- CARHR262940
- CARHR025170
- CARHR116220
- CARHR152120
- CARHR259650
- CARHR075200
- CARHR239250
- CARHR250030
- CARHR106210
- CARHR102750
- CARHR220550
- CARHR253380
- CARHR154330
- CARHR162130
- CARHR172950
- CARHR165550
- CARHR145440
- CARHR160300
- CARHR114550
- CARHR143520
- CARHR274160
- CARHR154090
- CARHR250480
- CARHR135720
- CARHR034910
- CARHR044910
- CARHR164490
- CARHR131940
- CARHR179140
- CARHR235960
- CARHR020690
- CARHR121400
- CARHR180690
- CARHR077240
- CARHR122120
- CARHR012400
- CARHR210180
- CARHR207140
- CARHR094440
- CARHR068120
- CARHR086250
- CARHR119480
- CARHR068430
- CARHR140660
- CARHR024750
- CARHR130120
- CARHR048670
- CARHR213470
- CARHR001630
- CARHR156570
- CARHR080970
- CARHR263150
- CARHR111070
- CARHR278240
- CARHR225530
- CARHR087170
- CARHR277990
- CARHR245850
- CARHR039510
- CARHR117610
- CARHR142940
- CARHR129800
- CARHR098640
- CARHR031380
- CARHR111420
- CARHR274310
- CARHR293980
- CARHR012840
- CARHR090410
- CARHR098450
- CARHR207950
- CARHR100560
- CARHR142950
- CARHR276400
- CARHR160320
- CARHR003200
- CARHR204040
- CARHR269720
- CARHR279360
- CARHR134530
- CARHR236120
- CARHR164480
- CARHR143320

Cell wall organisation > cell wall hydroxycinnamic acids (1):
- CARHR100620

Cell wall organisation > lignin (44):
CARHR016460, CARHR026380, CARHR026400, CARHR026410, CARHR036170, CARHR042920, CARHR046060, CARHR050500, CARHR050510, CARHR050520, CARHR060630, CARHR067820, CARHR067830, CARHR073650, CARHR094880, CARHR108630, CARHR116770, CARHR122430, CARHR132660, CARHR136000, CARHR157700, CARHR160250, CARHR172500, CARHR208970, CARHR211520,
CARHR221600, CARHR228500, CARHR231910, CARHR231920, CARHR233750, CARHR238120, CARHR242190, CARHR242560, CARHR244620, CARHR244760, CARHR247740, CARHR265170, CARHR265200, CARHR265380, CARHR267360, CARHR272850, CARHR273650, CARHR281030, CARHR281330

Cell wall organisation > callose (17):
- CARHR032200
- CARHR081760
- CARHR058190
- CARHR131310
- CARHR104750
- CARHR252300
- CARHR005040
- CARHR212430
- CARHR012150
- CARHR006100
- CARHR251980
- CARHR089530
- CARHR200460
- CARHR125700
- CARHR144200
- CARHR088230
- CARHR169520

Cell wall organisation > sporopollenin (15):
- CARHR000290
- CARHR001190
- CARHR048740
- CARHR061320
- CARHR062430
- CARHR083470
- CARHR086540
- CARHR087810
- CARHR161200
- CARHR191300
- CARHR200040
- CARHR243140
- CARHR243740
- CARHR248080
- CARHR269480

Cell wall organisation > cutin and suberin (64):
- CARHR182930
- CARHR047630
- CARHR096410
- CARHR015890
- CARHR248510
- CARHR188100
- CARHR133740
- CARHR271540
- CARHR000740
- CARHR195450
- CARHR213330
- CARHR206790
- CARHR041630
- CARHR215790
- CARHR202130
- CARHR217070
- CARHR141240
- CARHR027380
- CARHR189620
- CARHR151610
- CARHR236570
- CARHR191110
- CARHR241880
- CARHR085980
- CARHR132690
- CARHR208640
- CARHR231540
- CARHR194590
- CARHR170370
- CARHR018450
- CARHR212660
- CARHR190350
- CARHR000120
- CARHR195460
- CARHR195390
- CARHR025580
- CARHR191040
- CARHR096920
- CARHR195400
- CARHR000750
- CARHR126610
- CARHR000130
- CARHR064950
- CARHR272790
- CARHR027520
- CARHR248500
- CARHR200680
- CARHR266520
- CARHR248470
- CARHR078440
- CARHR208660
- CARHR085090
- CARHR151600
- CARHR046240
- CARHR255900
- CARHR133750
- CARHR117250
- CARHR157470
- CARHR204920
- CARHR041660
- CARHR119070
- CARHR127520
- CARHR277420
- CARHR142000
